7-cyano-7-deazaguanine biosynthesis in Asticcacaulis benevestitus DSM 16100 = ATCC BAA-896

Class: Purine metabolism. Proteins placed by automatic annotation (unreviewed entries).

Member: 6-carboxytetrahydropterin synthase (EC 4.1.2.50). Genes: ABENE_16625 (V4PQR8)
  7,8-dihydroneopterin 3'-triphosphate + H2O = 6-carboxy-5,6,7,8-tetrahydropterin + triphosphate + acetaldehyde + 2 H(+) [RHEA:27966]
Member: 7-carboxy-7-deazaguanine synthase (EC 4.3.99.3). Genes: queE (ABENE_17685, V4PN57)
  6-carboxy-5,6,7,8-tetrahydropterin + H(+) = 7-carboxy-7-carbaguanine + NH4(+) [RHEA:27974]
Member: 7-cyano-7-deazaguanine synthase (EC 6.3.4.20). Genes: queC (ABENE_17690, V4PFJ2)
  7-carboxy-7-carbaguanine + NH4(+) + 2 ATP = 7-cyano-7-carbaguanine + 2 AMP + 2 diphosphate + 2 H(+) [RHEA:27982]
